Organism: Thermoleptolyngbya sichuanensis A183. Proteins placed by automatic annotation (unreviewed entries).

Sub-pathway: iminoaspartate from L-aspartate (oxidase route)
Step 1 of 1: L-aspartate oxidase (EC 1.4.3.16). Genes: nadB (HPC62_12960, A0A6M8BA13)
  L-aspartate + O2 = iminosuccinate + H2O2 [RHEA:25876]

Sub-pathway: nicotinate D-ribonucleotide from nicotinate
Step 1 of 1: nicotinate phosphoribosyltransferase (EC 6.3.4.21). Genes: HPC62_05145 (A0A6M8BA89)
  5-phospho-alpha-D-ribose 1-diphosphate + nicotinate + ATP + H2O = nicotinate beta-D-ribonucleotide + ADP + phosphate + diphosphate [RHEA:36163]

Sub-pathway: quinolinate from iminoaspartate
Step 1 of 1: quinolinate synthase (EC 2.5.1.72). Genes: nadA (HPC62_01510, A0A6M8BEF6)
  iminosuccinate + dihydroxyacetone phosphate = quinolinate + phosphate + 2 H2O + H(+) [RHEA:25888]

Sub-pathway: nicotinate D-ribonucleotide from quinolinate
Step 1 of 1: nicotinate-nucleotide diphosphorylase (carboxylating) (EC 2.4.2.19). Genes: HPC62_14670 (A0A6M8B8C7)
  nicotinate beta-D-ribonucleotide + CO2 + diphosphate = quinolinate + 5-phospho-alpha-D-ribose 1-diphosphate + 2 H(+) [RHEA:12733]

Sub-pathway: deamido-NAD(+) from nicotinate D-ribonucleotide
Step 1 of 1: nicotinate-nucleotide adenylyltransferase (EC 2.7.7.18). Genes: nadD (HPC62_03960, A0A6M8BBM0), HPC62_05140 (A0A6M8BC65)
  nicotinate beta-D-ribonucleotide + ATP + H(+) = deamido-NAD(+) + diphosphate [RHEA:22860]

Sub-pathway: NAD(+) from deamido-NAD(+) (L-Gln route)
Step 1 of 1: NAD(+) synthase (glutamine-hydrolyzing) (EC 6.3.5.1). Genes: nadE (HPC62_04160, A0A6M8BE83)
  deamido-NAD(+) + L-glutamine + ATP + H2O = L-glutamate + AMP + diphosphate + NAD(+) + H(+) [RHEA:24384]

Pathway: NAD(+) biosynthesis (cofactor biosynthesis) in Thermoleptolyngbya sichuanensis A183.
